Pyruvate fermentation in Luteimicrobium xylanilyticum

Class: Fermentation. Proteins placed by automatic annotation (unreviewed entries).

Sub-pathway: formate from pyruvate
Step 1 of 1: formate C-acetyltransferase (EC 2.3.1.54). Genes: pflD (KDY119_01958, A0A5P9QBJ3)
  formate + acetyl-CoA = pyruvate + CoA [RHEA:11844]
